Organism: Agathobacter rectalis ATCC 33656, genome GCF_000020605.1 (Clostridia); 36 of 67 orthologous groups of one pathway present.

- DusA, tRNA-dihydrouridine synthase (COG0042; EC 1.3.1.91): EUBREC_RS00290 (WP_012740990.1, 323 aa), EUBREC_RS05555 (WP_012742105.1, 312 aa)
- MiaA, tRNA A37 N6-isopentenylltransferase MiaA (COG0324; EC 2.5.1.75): EUBREC_RS07835 (WP_012742590.1, 328 aa)
- MiaB, tRNA A37 methylthiotransferase MiaB (COG0621; EC 2.8.4.3): EUBREC_RS07385 (WP_012742494.1, 479 aa), EUBREC_RS07490 (WP_012742517.1, 441 aa), EUBREC_RS08560 (WP_012742738.1, 434 aa)
- TsaB, tRNA A37 threonylcarbamoyladenosine modification protein TsaB (COG1214): EUBREC_RS03715 (WP_012741723.1, 237 aa)
- TsaC, tRNA A37 threonylcarbamoyladenosine synthetase subunit TsaC/SUA5/YrdC (COG0009; EC 2.7.7.87): EUBREC_RS00525 (WP_012741039.1, 502 aa)
- TsaD, tRNA A37 threonylcarbamoyltransferase TsaD (COG0533; EC 2.3.1.234): EUBREC_RS03735 (WP_012741727.1, 345 aa)
- TsaE, tRNA A37 threonylcarbamoyladenosine biosynthesis protein TsaE (COG0802): EUBREC_RS03710 (WP_012741722.1, 149 aa)
- TcdA, tRNA A37 threonylcarbamoyladenosine dehydratase (COG1179): EUBREC_RS06035 (WP_012742223.1, 253 aa)
- Trm11, tRNA G10 N-methylase Trm11 (COG1041; EC 2.1.1.214): EUBREC_RS10730 (WP_012743203.1, 487 aa)
- TrmB, tRNA G46 N7-methylase TrmB (COG0220; EC 2.1.1.33): EUBREC_RS14720 (WP_012744036.1, 213 aa)
- TrmD, tRNA G37 N-methylase TrmD (COG0336; EC 2.1.1.228): EUBREC_RS06740 (WP_012742362.1, 538 aa)
- MnmA, tRNA U34 2-thiouridine synthase MnmA/TrmU, contains the PP-loop ATPase domain (COG0482; EC 2.8.1.13): EUBREC_RS01390 (WP_012741234.1, 362 aa)
- MnmE, tRNA U34 5-carboxymethylaminomethyl modifying GTPase MnmE/TrmE (COG0486): EUBREC_RS16480 (WP_012744415.1, 458 aa)
- MnmG, tRNA U34 5-carboxymethylaminomethyl modifying enzyme MnmG/GidA (COG0445): EUBREC_RS16475 (WP_012744414.1, 646 aa)
- PcnB, tRNA nucleotidyltransferase/poly(A) polymerase (COG0617; EC 2.7.7.72): EUBREC_RS02345 (WP_012741432.1, 446 aa)
- QueA, S-adenosylmethionine:tRNA-ribosyltransferase-isomerase (queuine synthetase) (COG0809; EC 2.4.99.17): EUBREC_RS08945 (WP_012742821.1, 352 aa)
- QueE, 7-carboxy-7-deazaguanine synthase NrdG/QueE (COG0602; EC:4.3.99.3): EUBREC_RS04815 (WP_012741941.1, 175 aa)
- SpoU, tRNA G18 (ribose-2'-O)-methylase SpoU (COG0566; EC 2.1.1.34): EUBREC_RS04730 (WP_012741922.1, 263 aa), EUBREC_RS06440 (WP_012742302.1, 255 aa), EUBREC_RS07640 (WP_012742547.1, 302 aa)
- TadA, tRNA(Arg) A34 adenosine deaminase TadA (COG0590; EC 3.5.4.33): EUBREC_RS01355 (WP_041253796.1, 157 aa)
- RluF, tRNA(Tyr)-35 pseudouridylate synthase RluF (COG1187): EUBREC_RS07520 (WP_041254035.1, 240 aa), EUBREC_RS10010 (WP_012743054.1, 272 aa)
- Tgt, Queuine/archaeosine tRNA-ribosyltransferase (COG0343; EC 2.4.2.29): EUBREC_RS08475 (WP_012742721.1, 380 aa)
- TilS, tRNA(Ile)-lysidine synthase TilS/MesJ or tRNA-C32 2-thiocytidine synthase TtcA (COG0037; EC 6.3.4.19;EC 2.8.1.-): EUBREC_RS02385 (WP_012741441.1, 514 aa), EUBREC_RS06025 (WP_012742221.1, 377 aa), EUBREC_RS07670 (WP_012742553.1, 247 aa)
- TmcAL, tRNA(Met) C34-N4-acetylcytidine synthase TmcAL (COG1323; EC 6.3.4.-): EUBREC_RS06660 (WP_012742346.1, 416 aa)
- Trm4, tRNA-C34 or C48 C5-methylase Trm4/Trm9 (COG0144; EC:2.1.1.229;EC 2.1.1.-): EUBREC_RS08960 (WP_012742824.1, 462 aa), EUBREC_RS10565 (WP_012743171.1, 469 aa)
- TrmA, tRNA/tmRNA/rRNA uracil-C5-methylase, TrmA/RlmC/RlmD family (COG2265; EC 2.1.1.35;EC 2.1.1.189;EC 2.1.1.190): EUBREC_RS06195 (WP_012742256.1, 470 aa), EUBREC_RS13090 (WP_012743668.1, 493 aa), EUBREC_RS13610 (WP_012743783.1, 418 aa)
- Dcm, tRNA-C38 C5-methylase DNMT2/TRDMT1 (COG0270; EC 2.1.1.204): EUBREC_RS00710 (WP_012741082.1, 443 aa), EUBREC_RS00720 (WP_041253767.1, 419 aa), EUBREC_RS00750 (WP_041253770.1, 381 aa), EUBREC_RS02780 (WP_012741533.1, 672 aa), EUBREC_RS03620 (WP_012741700.1, 361 aa)
- CmoM, tRNA-U34 5-carboxymethoxyuridine methylase CmoM (COG2227; EC:2.1.1.-): EUBREC_RS15365 (WP_012744175.1, 198 aa)
- TapT, tRNA-U47 aminocarboxypropyltransferase TapT (COG1187; EC:2.5.1.25): EUBREC_RS07520 (WP_041254035.1, 240 aa), EUBREC_RS10010 (WP_012743054.1, 272 aa)
- TrmK, tRNA-A22 N1-methylase (COG2384; EC 2.1.1.217): EUBREC_RS10630 (WP_012743184.1, 240 aa)
- TrmL, tRNA(Leu) C34 or U34 (ribose-2'-O)-methylase TrmL, contains SPOUT domain (COG0219; EC 2.1.1.207): EUBREC_RS13490 (WP_012743757.1, 167 aa)
- TrmN6, tRNA1(Val) A37 N6-methylase TrmN6 (COG4123; EC 2.1.1.223): EUBREC_RS14670 (WP_012744026.1, 252 aa)
- TrmO, tRNA (Thr-GGU) A37 N6-methylase (COG1720; EC 2.1.1.-): EUBREC_RS10970 (WP_012743259.1, 239 aa)
- TrmR, tRNA 5-hydroxyU34 O-methylase TrmR/YrrM (COG4122; EC 2.1.1.-): EUBREC_RS08530 (WP_012742732.1, 213 aa)
- Trm14, tRNA-G6 N2-methylase Trm14 (COG0116; EC 2.1.1.256): EUBREC_RS04050 (WP_041254478.1, 383 aa)
- TruA, tRNA-U38,U39,U40 pseudouridine synthase TruA (COG0101; EC 5.4.99.12): EUBREC_RS05815 (WP_041254534.1, 254 aa), EUBREC_RS13470 (WP_041254239.1, 244 aa)
- TruB, tRNA-U55 pseudouridine synthase TruB (COG0130; EC 5.4.99.25): EUBREC_RS08750 (WP_012742780.1, 299 aa)
Not found in this genome: MiaE (COG4445), Bud32 (COG3642), Pcc1 (COG2892), MnmC (COG4121), QueC (COG0603), QueD (COG0720), QueFC (COG0780), QueG (COG1600), CCA1 (COG1746), Cgi121 (COG1617), Gcd14 (COG2519), Pus10 (COG1258), SEN2 (COG1676), SelU (COG2603), Tan1 (COG1818), Thg1 (COG4021), TiaS (COG1571), TmcA (COG1444), Trl1 (COG5324), Trm5 (COG2520), Trm7 (COG0293), TrmFO (COG1206), TrmJ (COG0565), CmoB (COG0500), TrmY (COG1901), Trm1 (COG1867), Trm10 (COG2419), TruD (COG0585), Tyw1 (COG0731), Tyw3 (COG1590),  (COG2117)

Pathway or system: tRNA modification.
